Organism: Larkinella knui. Proteins placed by automatic annotation (unreviewed entries).

Sub-pathway: 7,8-dihydroneopterin triphosphate from GTP
Step 1 of 1: GTP cyclohydrolase I (EC 3.5.4.16). Genes: folE (EHT87_05970, A0A3P1CWX2)
  GTP + H2O = 7,8-dihydroneopterin 3'-triphosphate + formate + H(+) [RHEA:17473]

Pathway: 7,8-dihydroneopterin triphosphate biosynthesis (cofactor biosynthesis) in Larkinella knui.
